Isopentenyl diphosphate biosynthesis via DXP pathway in Mycobacterium basiliense

Class: Isoprenoid biosynthesis. Proteins placed by automatic annotation (unreviewed entries).

Sub-pathway: isopentenyl diphosphate from 1-deoxy-D-xylulose 5-phosphate
Step 1 of 6: 1-deoxy-D-xylulose-5-phosphate reductoisomerase (EC 1.1.1.267). Genes: dxr (MB901379_01656, A0A447GC77)
  2-C-methyl-D-erythritol 4-phosphate + NADP(+) = 1-deoxy-D-xylulose 5-phosphate + NADPH + H(+) [RHEA:13717]
Step 2 of 6: 2-C-methyl-D-erythritol 4-phosphate cytidylyltransferase (EC 2.7.7.60). Genes: ispD (MB901379_04472, A0A3S4BLJ2)
  2-C-methyl-D-erythritol 4-phosphate + CTP + H(+) = 4-CDP-2-C-methyl-D-erythritol + diphosphate [RHEA:13429]
Step 3 of 6: 4-(cytidine 5'-diphospho)-2-C-methyl-D-erythritol kinase (EC 2.7.1.148). Genes: ispE (MB901379_03927, A0A3S4BYW0)
  4-CDP-2-C-methyl-D-erythritol + ATP = 4-CDP-2-C-methyl-D-erythritol 2-phosphate + ADP + H(+) [RHEA:18437]
Step 4 of 6: 2-C-methyl-D-erythritol 2,4-cyclodiphosphate synthase (EC 4.6.1.12). Genes: ispF (MB901379_04471, A0A447GK39)
  4-CDP-2-C-methyl-D-erythritol 2-phosphate = 2-C-methyl-D-erythritol 2,4-cyclic diphosphate + CMP [RHEA:23864]
Step 5 of 6: (E)-4-hydroxy-3-methylbut-2-enyl-diphosphate synthase (flavodoxin) (EC 1.17.7.3). Genes: ispG (MB901379_01658, A0A3S4BH37)
  (2E)-4-hydroxy-3-methylbut-2-enyl diphosphate + oxidized [flavodoxin] + H2O + 2 H(+) = 2-C-methyl-D-erythritol 2,4-cyclic diphosphate + reduced [flavodoxin] [RHEA:43604]
Step 6 of 6: 4-hydroxy-3-methylbut-2-enyl diphosphate reductase (EC 1.17.7.4). Genes: ispH (MB901379_03814, A0A3S4BKJ0)
  isopentenyl diphosphate + 2 oxidized [2Fe-2S]-[ferredoxin] + H2O = (2E)-4-hydroxy-3-methylbut-2-enyl diphosphate + 2 reduced [2Fe-2S]-[ferredoxin] + 2 H(+) [RHEA:24488]
  dimethylallyl diphosphate + 2 oxidized [2Fe-2S]-[ferredoxin] + H2O = (2E)-4-hydroxy-3-methylbut-2-enyl diphosphate + 2 reduced [2Fe-2S]-[ferredoxin] + 2 H(+) [RHEA:24825]
